Galactose metabolism in Pseudoroseomonas cervicalis ATCC 49957

Class: Carbohydrate metabolism. Proteins placed by automatic annotation (unreviewed entries).

Member: UDP-glucose 4-epimerase (EC 5.1.3.2). Genes: galE (HMPREF0731_0433, D5RH74)
  UDP-alpha-D-glucose = UDP-alpha-D-galactose [RHEA:22168]
